One subsystem of ecMitoYeast (mitoYeast-GEM), a genome-scale metabolic model of Saccharomyces cerevisiae S288C: 45 reactions and 26 genes.

1. adenylosuccinate lyase (AICAR) (No1)
   5'-phosphoribosyl-4-(N-succinocarboxamide)-5-aminoimidazole + 3.7037e-05 holo_prot_Q05911 => AICAR + fumarate  (cytoplasm)
   Genes: ADE13

2. adenylosuccinate lyase (reversible) (No1)
   AMP + fumarate + 9.5785e-05 holo_prot_Q05911 => adenylo-succinate  (cytoplasm)
   Genes: ADE13

3. adenylosuccinate lyase (No1)
   adenylo-succinate + 3.7037e-05 holo_prot_Q05911 => AMP + fumarate  (cytoplasm)
   Genes: ADE13

4. argininosuccinate lyase (reversible) (No1)
   fumarate + L-arginine + 9.4805e-08 holo_prot_P04076 => (N(omega)-L-arginino)succinic acid  (cytoplasm)
   Genes: ARG4

5. argininosuccinate lyase (No1)
   (N(omega)-L-arginino)succinic acid + 9.4805e-08 holo_prot_P04076 => fumarate + L-arginine  (cytoplasm)
   Genes: ARG4

6. argininosuccinate synthase (reversible) (No1)
   (N(omega)-L-arginino)succinic acid + AMP + diphosphate + H+ + 1.6101e-05 holo_prot_P22768 => ATP + L-aspartate + L-citrulline  (cytoplasm)
   Genes: ARG1

7. adenylosuccinate synthase (No1)
   GTP + IMP + L-aspartate + 5.0505e-05 holo_prot_P80210 => adenylo-succinate + GDP + 2 H+ + phosphate  (cytoplasm)
   Genes: ADE12

8. argininosuccinate synthase (No1)
   ATP + L-aspartate + L-citrulline + 1.6101e-05 holo_prot_P22768 => (N(omega)-L-arginino)succinic acid + AMP + diphosphate + H+  (cytoplasm)
   Genes: ARG1

9. asparagine synthase (glutamine-hydrolysing) (arm)
   ATP + H2O + L-aspartate + L-glutamine => pmet_r_0211  (cytoplasm)
   Genes: ASN2 or ASN1

10. asparagine synthase (glutamine-hydrolysing) (No1)
   0.0001634 holo_prot_P49090 + pmet_r_0211 => AMP + diphosphate + H+ + L-asparagine + L-glutamate  (cytoplasm)
   Genes: ASN2

11. L-asparaginase (No1)
   H2O + L-asparagine + 8.7078e-05 holo_prot_P38986 => ammonium + L-aspartate  (cytoplasm)
   Genes: ASP1

12. aspartate carbamoyltransferase (No1)
   carbamoyl phosphate + L-aspartate + 6.6613e-07 holo_prot_P07259 => H+ + N-carbamoyl-L-aspartate + phosphate  (cytoplasm)
   Genes: URA2

13. aspartate transaminase (No1)
   2-oxoglutarate + L-aspartate + 8.6266e-07 holo_prot_P23542 => L-glutamate + oxaloacetate  (cytoplasm)
   Genes: AAT2

14. glutamate decarboxylase (No1)
   H+ + L-glutamate + 4.6874e-06 holo_prot_Q04792 => CO2 + gamma-aminobutyrate  (cytoplasm)
   Genes: GAD1

15. 4-aminobutyrate transaminase (No1)
   2-oxoglutarate + gamma-aminobutyrate + 1.8038e-05 holo_prot_P17649 => L-glutamate + succinic semialdehyde  (cytoplasm)
   Genes: UGA1

16. glutamate dehydrogenase (NAD) (No1)
   H2O + L-glutamate + NAD + 1.1574e-05 holo_prot_P33327 => 2-oxoglutarate + ammonium + H+ + NADH  (cytoplasm)
   Genes: GDH2

17. glutamate dehydrogenase (NADP) (arm)
   2-oxoglutarate + ammonium + H+ + NADPH => pmet_r_0471  (cytoplasm)
   Genes: GDH3 or GDH1

18. glutamate dehydrogenase (NADP) (No1)
   5.2087e-06 holo_prot_P39708 + pmet_r_0471 => H2O + L-glutamate + NADP(+)  (cytoplasm)
   Genes: GDH3

19. glutamine synthetase (No1)
   ammonium + ATP + L-glutamate + 5.2709e-06 holo_prot_P32288 => ADP + H+ + L-glutamine + phosphate  (cytoplasm)
   Genes: GLN1

20. carbamoyl-phosphate synthase (glutamine-hydrolysing) (No1)
   2 ATP + bicarbonate + H2O + L-glutamine + 1.0443e-07 holo_prot_P03965 + 1.0443e-07 holo_prot_P07258 + 1.0443e-07 holo_prot_P07259 => 2 ADP + carbamoyl phosphate + 2 H+ + L-glutamate + phosphate  (cytoplasm)
   Genes: URA2 and CPA2 and CPA1

21. aspartate transaminase (reversible) (No1)
   L-glutamate + oxaloacetate + 4.8393e-07 holo_prot_P23542 => 2-oxoglutarate + L-aspartate  (cytoplasm)
   Genes: AAT2

22. glutamate synthase (NADH2) (No1)
   2-oxoglutarate + H+ + L-glutamine + NADH + 3.9683e-06 holo_prot_Q12680 => 2 L-glutamate + NAD  (cytoplasm)
   Genes: GLT1

23. L-erythro-4-hydroxyglutamate:2-oxoglutarate aminotransferase (No1)
   2-oxoglutarate + erythro-4-hydroxy-L-glutamic acid + 8.6266e-07 holo_prot_P23542 => 4-hydroxy-2-oxoglutarate + L-glutamate  (cytoplasm)
   Genes: AAT2

24. glutamine-fructose-6-phosphate transaminase (arm)
   D-fructose 6-phosphate + L-glutamine => pmet_r_0477  (cytoplasm)
   Genes: YMR084W or GFA1

25. glutamine-fructose-6-phosphate transaminase (No1)
   7.8247e-06 holo_prot_A2P2R3 + pmet_r_0477 => alpha-D-glucosamine 6-phosphate + L-glutamate  (cytoplasm)
   Genes: YMR084W

26. glutamine-fructose-6-phosphate transaminase (No2)
   7.8247e-06 holo_prot_P14742 + pmet_r_0477 => alpha-D-glucosamine 6-phosphate + L-glutamate  (cytoplasm)
   Genes: GFA1

27. phosphoribosylpyrophosphate amidotransferase (No1)
   H2O + L-glutamine + PRPP + 4.99481e-06 holo_prot_P04046 => 5-phosphoribosylamine + diphosphate + L-glutamate  (cytoplasm)
   Genes: ADE4

28. succinate-semialdehyde dehydrogenase (NADP) (No1)
   H2O + NADP(+) + succinic semialdehyde + 0.000466012 holo_prot_P38067 => 2 H+ + NADPH + succinate  (cytoplasm)
   Genes: UGA2

29. glutamate dehydrogenase (NADP) (No2)
   5.2087e-06 holo_prot_P07262 + pmet_r_0471 => H2O + L-glutamate + NADP(+)  (cytoplasm)
   Genes: GDH1

30. asparagine synthase (glutamine-hydrolysing) (No2)
   0.0001634 holo_prot_P49089 + pmet_r_0211 => AMP + diphosphate + H+ + L-asparagine + L-glutamate  (cytoplasm)
   Genes: ASN1

31. alanine glyoxylate aminotransferase (No1)
   glyoxylate + L-alanine + 2.1204e-06 holo_prot_P43567 => L-glycine + pyruvate  (cytoplasm)
   Genes: AGX1

32. 1-pyrroline-5-carboxylate dehydrogenase (No1)
   1-pyrroline-5-carboxylate + 2 H2O + NAD + 0.00018519 holo_prot_P07275 => H+ + L-glutamate + NADH  (mitochondrion)
   Genes: PUT2

33. aspartate transaminase (No1)
   L-glutamate + oxaloacetate + 4.8393e-07 holo_prot_Q01802 => 2-oxoglutarate + L-aspartate  (mitochondrion)
   Genes: AAT1

34. L-alanine transaminase (No1)
   2-oxoglutarate + L-alanine + 4.5612e-05 holo_prot_P52893 => L-glutamate + pyruvate  (mitochondrion)
   Genes: ALT1

35. 1-pyrroline-5-carboxylate dehydrogenase (reversible) (No1)
   H+ + L-glutamate + NADH + 0.00018519 holo_prot_P07275 => 1-pyrroline-5-carboxylate + 2 H2O + NAD  (mitochondrion)
   Genes: PUT2

36. L-alanine transaminase (reversible) (No1)
   L-glutamate + pyruvate + 3.215e-05 holo_prot_P52893 => 2-oxoglutarate + L-alanine  (mitochondrion)
   Genes: ALT1

37. L-erythro-4-hydroxyglutamate:2-oxoglutarate aminotransferase (No1)
   2-oxoglutarate + erythro-4-hydroxy-L-glutamic acid + 8.6266e-07 holo_prot_Q01802 => 4-hydroxy-2-oxoglutarate + L-glutamate  (mitochondrion)
   Genes: AAT1

38. aspartate transaminase (No1)
   2-oxoglutarate [peroxisome] + L-aspartate [peroxisome] + 8.6266e-07 holo_prot_P23542 [cytoplasm] => L-glutamate [peroxisome] + oxaloacetate [peroxisome]
   Genes: AAT2

39. tyrosine transaminase (No1)
   3-(4-hydroxyphenyl)pyruvate [peroxisome] + L-glutamate [peroxisome] + 4.1459e-07 holo_prot_P23542 [cytoplasm] => 2-oxoglutarate [peroxisome] + L-tyrosine [peroxisome]
   Genes: AAT2

40. L-erythro-4-hydroxyglutamate:2-oxoglutarate aminotransferase (No1)
   2-oxoglutarate [peroxisome] + erythro-4-hydroxy-L-glutamic acid [peroxisome] + 8.6266e-07 holo_prot_P23542 [cytoplasm] => 4-hydroxy-2-oxoglutarate [peroxisome] + L-glutamate [peroxisome]
   Genes: AAT2

41. aspartate transaminase (reversible) (No1)
   L-glutamate [peroxisome] + oxaloacetate [peroxisome] + 4.8393e-07 holo_prot_P23542 [cytoplasm] => 2-oxoglutarate [peroxisome] + L-aspartate [peroxisome]
   Genes: AAT2

42. L-1-pyrroline-3-hydroxy-5-carboxylate dehydrogenase (No1)
   1-pyrroline-3-hydroxy-5-carboxylic acid + 2 H2O + NAD + 0.00018519 holo_prot_P07275 => erythro-4-hydroxy-L-glutamic acid + H+ + NADH  (mitochondrion)
   Genes: PUT2

43. L-1-pyrroline-3-hydroxy-5-carboxylate dehydrogenase (reversible) (No1)
   erythro-4-hydroxy-L-glutamic acid + H+ + NADH + 0.00018519 holo_prot_P07275 => 1-pyrroline-3-hydroxy-5-carboxylic acid + 2 H2O + NAD  (mitochondrion)
   Genes: PUT2

44. L-4-hydroxyglutamate semialdehyde dehydrogenase (reversible) (No1)
   erythro-4-hydroxy-L-glutamic acid + 2 H+ + NADH + 0.00018519 holo_prot_P07275 => H2O + L-4-hydroxyglutamic semialdehyde + NAD  (mitochondrion)
   Genes: PUT2

45. L-4-hydroxyglutamate semialdehyde dehydrogenase (No1)
   H2O + L-4-hydroxyglutamic semialdehyde + NAD + 0.00018519 holo_prot_P07275 => erythro-4-hydroxy-L-glutamic acid + 2 H+ + NADH  (mitochondrion)
   Genes: PUT2

Genes: PUT2, UGA1, ADE13, ADE12, AGX1, ARG4, ARG1, ASN2, ASN1, URA2, AAT2, AAT1, CPA2, CPA1, GAD1, GDH2, GDH3, GDH1, GLT1, GLN1, YMR084W, GFA1, ALT1, ASP1, ADE4, UGA2

Subsystem: Alanine, aspartate and glutamate metabolism